EMBL GEMs Kiloniella spongiae MEBiC09566: Butanoate metabolism
Organism: Kiloniella spongiae MEBiC09566
3 reactions and 2 genes.
The model file names no subsystems; reactions are grouped by the subsystem or pathway that their identifiers have in BiGG, VMH, KEGG or MetaCyc, so a group may be only a fragment of its pathway.

reaction | equation | compartment | EC | gene rule | PMID
Butyrate kinase | ATP + Butyrate (n-C4:0) => ADP + Butanoyl phosphate | cytosol | 2.7.2.7 | - | -
Phosphate butyryltransferase | Butanoyl-CoA + Phosphate <=> CoA + Butanoyl phosphate | cytosol | 2.3.1.19 | WP_047763723.1 | -
HCO3 equilibration reaction | CO2 + H2O <=> H+ + Bicarbonate | cytosol | 4.2.1.1 | WP_047763867.1 (can also be spontaneous) | -